L-cysteine biosynthesis in Citrus sinensis

Class: Amino-acid biosynthesis. Proteins placed by automatic annotation (unreviewed entries).

Sub-pathway: L-cysteine from L-serine
Step 1 of 2: serine O-acetyltransferase (EC 2.3.1.30). Genes: CISIN_1g039045mg (A0A067F7W0)
  L-serine + acetyl-CoA = O-acetyl-L-serine + CoA [RHEA:24560]

Not placed at a step:
Other members. Genes: CISIN_1g047635mg (A0A067D1Q4)
